salicylate glucosides biosynthesis IV

Organism: Oryza barthii
Source: ObarthiiCyc enzyme list, placed on PMN pathways by enzyme name (computationally predicted pathway/genome database)

Identifier: PWY-6762
Synonyms: SA glucosides biosynthesis IV; salicylate 2-O-β-D-glucoside biosynthesis; salicylic acid glucosides biosynthesis IV; SAG-β-D-glucoside biosynthesis; salicylic acid 2-O-β-D-glucoside biosynthesis
Pathway class: Salicylate Biosynthesis
Evidence in the reference record: experimental
References: PMID 20177744, 18248508

Summary (from the reference record of this pathway):
General Background Salicylic acid (salicylate; SA) is an aromatic compound commonly found throughout the plant kingdom that is also found in some bacteria. In plants SA affects numerous biological and physiological processes, including plant defense (via the systematic acquired resistance system [PMID 15283665, 12873532]), allelopathy, flowering, and stomatal movement. Given its important signaling role, plants often chemically modify SA by attaching glycosyl, methyl, or other groups to SA to alters its activity, volatility, or other properties. In particular, salicylate 2-O-β-D-glucoside (SAG) is believed to be more water-soluble than SA, thus enabling it enter the vacuole more easily via an ABC transporter or a H+-antiporter [PMID 15032822, 15871031]. This process may serve to prevent plants from being over-exposed to active SA and/or may enable the storage of this important signaling compound [PMID 18248508]. Notably, in some species, enzymes that perform this glucosylation are up-regulated as levels of SA rise. About This Pathway A number of plant species have been shown to catalyze the formation of SAG, such as Nicotiana tabacum (tobacco) [PMID 15871031], Populus (poplar) species and hybrids, [PMID 20177744, 17599371], Brassica napus [PMID 19449088], and Oryza sativa (rice) [PMID 12228500]. SAG may be further modified to produce additional salicylate glucosides that differ between species. For example, 2,5-dihydroxybenzoate 2-O-β-D-glucoside is made by Arabidopsis thaliana col (see salicylate glucosides biosynthesis I) [PMID 18248508].

Reaction steps:
1. salicylate + UDP-α-D-glucose => salicylate 2-O-β-D-glucoside + UDP + H+ (EC 2.4.1; RXN-11658)
   enzyme: salicylate glucosyltransferase, encoded by OBART06G19730, OBART06G19740, OBART08G18260, OBART01G21600, OBART01G24040

Genes (5): OBART06G19730, OBART06G19740, OBART08G18260, OBART01G21600, OBART01G24040
